# Mismatch repair - Polaribacter litorisediminis
KEGG pathway plit03430
Organism: Polaribacter litorisediminis (Prokaryotes > Bacteria > Bacteroidota > Polaribacter)
The steps and any description are KEGG's general ones. This genome's genes are matched to them by orthology.
Class: Genetic Information Processing > Replication and repair

[Genes]
  mutS (K8354_15465): DNA mismatch repair protein MutS [K03555]
  K8354_07045: DNA mismatch repair protein MutS [K07456]
  mutL (K8354_05370): DNA mismatch repair endonuclease MutL [K03572]
  K8354_06560: UvrD-helicase domain-containing protein [K03657; EC 5.6.2.4]
  recJ (K8354_18065): single-stranded-DNA-specific exonuclease RecJ [K07462; EC 3.1.-.-]
  ssb (K8354_14985): single-stranded DNA-binding protein [K03111]
  ssb (K8354_16735): single-stranded DNA-binding protein [K03111]
  dnaE (K8354_00830): DNA polymerase III subunit alpha [K02337; EC 2.7.7.7]
  dnaE (K8354_00865): DNA polymerase III subunit alpha [K02337; EC 2.7.7.7]
  dnaN (K8354_02850): DNA polymerase III subunit beta [K02338; EC 2.7.7.7]
  dnaX (K8354_06925): DNA polymerase III subunit gamma/tau [K02343; EC 2.7.7.7]
  holA (K8354_03810): DNA polymerase III subunit delta [K02340; EC 2.7.7.7]
  K8354_17880: DNA polymerase III subunit delta' [K02341; EC 2.7.7.7]
  K8354_00750: GIY-YIG nuclease family protein [K02342; EC 2.7.7.7]
  K8354_04030: 3'-5' exonuclease [K02342; EC 2.7.7.7]
  K8354_06735: ribonuclease H-like domain-containing protein [K02342; EC 2.7.7.7]
  K8354_10070: 3'-5' exonuclease [K02342; EC 2.7.7.7]
  ligA (K8354_07985): NAD-dependent DNA ligase LigA [K01972; EC 6.5.1.2]
